Vitamins and Cofactor Biosynthesis in Mycobacterium neoaurum VKM Ac 1815D
Subsystem of EMBL GEMs Mycobacterium neoaurum VKM Ac 1815D, a genome-scale metabolic model of Mycobacterium neoaurum VKM Ac 1815D. It holds 7 reactions and 4 genes.
The model file names no subsystems; reactions are grouped by the subsystem or pathway that their identifiers have in BiGG, VMH, KEGG or MetaCyc, so a group may be only a fragment of its pathway.

1. Acyl Carrier Protein Synthase, EC 3.6.1.-
   Coenzyme A + H2O → 2 H+ + Pantetheine 4'-phosphate + Adenosine 3',5'-bisphosphate  (cytosol)
   Genes: MyAD_RS03780 [WP_019514152_1]

2. Hydroxymethylpyrimidine kinase (CTP)
   4-Amino-5-hydroxymethyl-2-methylpyrimidine + CTP → 4-Amino-2-methyl-5-phosphomethylpyrimidine + CDP + H+  (cytosol)
   Genes: thiD [WP_019513700_1]

3. Hydroxymethylpyrimidine kinase (UTP)
   4-Amino-5-hydroxymethyl-2-methylpyrimidine + UTP → 4-Amino-2-methyl-5-phosphomethylpyrimidine + H+ + UDP  (cytosol)
   Genes: thiD [WP_019513700_1]

4. Hydroxymethylpyrimidine kinase (GTP)
   4-Amino-5-hydroxymethyl-2-methylpyrimidine + GTP → 4-Amino-2-methyl-5-phosphomethylpyrimidine + GDP + H+  (cytosol)
   Genes: thiD [WP_019513700_1]

5. 2C-methyl-D-erythritol 2,4 cyclodiphosphate dehydratase
   2-C-methyl-D-erythritol 2,4-cyclodiphosphate + H+ + Ferredoxin (reduced form 4:2) → 1-hydroxy-2-methyl-2-(E)-butenyl 4-diphosphate + H2O + Ferredoxin (oxidized form 4:2)  (cytosol)
   Genes: ispG [WP_031601440_1]

6. 5,10-methylenetetrahydrofolate reductase (FADH2), EC 1.7.99.5
   Flavin adenine dinucleotide reduced + H+ + 5,10-Methylenetetrahydrofolate → 5-Methyltetrahydrofolate + Flavin adenine dinucleotide oxidized  (cytosol)

7. Phosphopantothenate-cysteine ligase, EC 6.3.2.5
   D-4'-Phosphopantothenate + CTP + L-Cysteine → N-((R)-4-Phosphopantothenoyl)-L-cysteine + CDP + H+ + Phosphate  (cytosol)
   Genes: coaBC [WP_019514089_1]

Genes: MyAD_RS03780, thiD, ispG, coaBC